Phenylalanine metabolism - Campylobacter volucris
KEGG pathway cvo00360
Organism: Campylobacter volucris (Prokaryotes > Bacteria > Campylobacterota > Campylobacter)
The steps and any description are KEGG's general ones. This genome's genes are matched to them by orthology.
Class: Metabolism > Amino acid metabolism

Reactions
  Phenylpyruvate <=> L-Phenylalanine. L-Phenylalanine + 2-Oxoglutarate <=> Phenylpyruvate + L-Glutamate (R00694, EC 2.6.1.1, 2.6.1.9). Catalysed by aspartate aminotransferase: aspB (CVOL_0520); histidinol-phosphate aminotransferase: hisC (CVOL_1342).
  D-Phenylalanine <=> Phenylpyruvate. D-Phenylalanine + 2-Oxoglutarate <=> Phenylpyruvate + D-Glutamate (R01582, EC 2.6.1.21). Catalysed by D-alanine transaminase: CVOL_1148.
